# Pseudomonas rhodesiae AAMF24

Carbohydrate-active enzymes of this genome, by CAZy family (locus or protein name [GenBank protein]).
Taxonomy ID: 76760
Lineage: cellular organisms; Bacteria; Pseudomonadati; Pseudomonadota; Gammaproteobacteria; Pseudomonadales; Pseudomonadaceae; Pseudomonas; Pseudomonas fluorescens group
Glycoside Hydrolases (GH) in 40 proteins; GlycosylTransferases (GT) in 37 proteins; Polysaccharide Lyases (PL) in 2 proteins; Carbohydrate Esterases (CE) in 4 proteins; Auxiliary Activitys (AA) in 1 proteins; Carbohydrate-Binding Modules (CBM) in 8 proteins

GH3 (4): JYG35_17380 [QVN05423.1]; JYG35_07805 (BglX) [QVN08570.1]; JYG35_06240 (BglX) [QVN08264.1]; JYG35_08540 (NagZ) [QVN08712.1]
GH13 (5): JYG35_12495 [QVN09446.1]; JYG35_14475 (TreS) [QVN04869.1]; JYG35_22150 (TreC) [QVN06300.1]; JYG35_14610 [QVN04894.1]; JYG35_12500 (TreS) [QVN09447.1]
GH13+CBM20 (1): JYG35_05025 [QVN08034.1]
GH15 (1): JYG35_10340 [QVN09040.1]
GH17 (1): JYG35_09620 [QVN08916.1]
GH17+GT2 (1): JYG35_07190 [QVN08449.1]
GH19 (3): JYG35_06845 [QVN08380.1]; JYG35_06730 [QVN08358.1]; JYG35_13100 [QVN04619.1]
GH23 (5): JYG35_20165 [QVN05936.1]; JYG35_24985 [QVN06824.1]; JYG35_22130 (MltF) [QVN06296.1]; JYG35_09120 [QVN08821.1]; JYG35_08475 [QVN08700.1]
GH23+CBM50+CBM50 (1): JYG35_11955 [QVN09342.1]
GH39 (1): JYG35_10285 [QVN09030.1]
GH50 (1): JYG35_07505 [QVN08511.1]
GH73 (1): JYG35_19405 (FlgJ) [QVN05789.1]
GH77 (1): JYG35_14605 (MalQ) [QVN04893.1]
GH102 (1): JYG35_25280 [QVN06880.1]
GH103 (2): JYG35_23755 (MltB) [QVN06596.1]; JYG35_23720 [QVN06590.1]
GH186 (3): JYG35_06945 [QVN08400.1]; JYG35_02750 [QVN07607.1]; JYG35_06245 [QVN08265.1]
GHnc (4): JYG35_15325 [QVN05030.1]; JYG35_02055 [QVN07477.1]; JYG35_20625 (MltG) [QVN06020.1]; JYG35_23750 [QVN06595.1]
GT2 (9): JYG35_10305 [QVN09034.1]; JYG35_08990 [QVN08797.1]; JYG35_05665 (Alg8) [QVN08155.1]; JYG35_14025 (ArnC) [QVN04783.1]; JYG35_14640 [QVN04900.1]; JYG35_03090 [QVN07671.1]; JYG35_01675 (PgaC) [QVN07412.1]; JYG35_03285 [QVN07710.1]; JYG35_02755 (MdoH) [QVN07608.1]
GT4 (8): JYG35_10290 [QVN09031.1]; JYG35_21665 [QVN06208.1]; JYG35_03230 [QVN07699.1]; JYG35_03280 [QVN07709.1]; JYG35_10280 [QVN09029.1]; JYG35_08925 [QVN09610.1]; JYG35_22630 [QVN06391.1]; JYG35_10275 [QVN09028.1]
GT5 (1): JYG35_14595 (GlgA) [QVN04891.1]
GT9 (2): JYG35_03220 (WaaF) [QVN07697.1]; JYG35_03225 (WaaC) [QVN07698.1]
GT19 (1): JYG35_07305 (LpxB) [QVN08472.1]
GT28 (1): JYG35_05480 (MurG) [QVN08119.1]
GT30 (1): JYG35_03335 (WaaA) (fragment) [QVN07720.1]
GT35 (1): JYG35_02650 [QVN07588.1]
GT51 (5): JYG35_02955 [QVN07646.1]; JYG35_00735 (PbpC) [QVN07234.1]; JYG35_03985 (PbpC) [QVN07847.1]; JYG35_22905 (MrcB) [QVN06441.1]; JYG35_25545 (MtgA) [QVN06932.1]
GT83 (2): JYG35_14040 (ArnT) [QVN04786.1]; JYG35_17275 (ArnT) [QVN05403.1]
GT104 (1): JYG35_09240 (EarP) [QVN08845.1]
GT119 (2): JYG35_05475 (FtsW) [QVN09592.1]; JYG35_23760 (RodA) [QVN09726.1]
GT121 (1): JYG35_03290 [QVN07711.1]
GTnc (1): JYG35_12425 [QVN09432.1]
PL5 (1): JYG35_05635 [QVN08150.1]
PL7 (1): JYG35_25205 [QVN06867.1]
CE4 (1): JYG35_18965 (PuuE) [QVN05704.1]
CE4+GH153 (1): JYG35_01670 (PgaB) [QVN07411.1]
CE9 (1): JYG35_22095 (NagA) [QVN06290.1]
CE11 (1): JYG35_05510 [QVN08125.1]
AA10 (1): JYG35_24975 [QVN06822.1]
CBM48+GH13 (3): JYG35_14600 (TreZ) [QVN04892.1]; JYG35_12505 (GlgB) [QVN09448.1]; JYG35_14620 (GlgX) [QVN04896.1]
CBM50 (3): JYG35_07390 [QVN08488.1]; JYG35_02290 (LysM) [QVN07522.1]; JYG35_03465 [QVN07746.1]